Organism: Vibrio vulnificus CMCP6. Proteins placed by automatic annotation (unreviewed entries).

Sub-pathway: FAD from FMN
Step 1 of 1: FAD synthase (EC 2.7.7.2); riboflavin kinase (EC 2.7.1.26). Genes: ribF (VV1_0508, A0A3Q0L256)
  FMN + ATP + H(+) = FAD + diphosphate [RHEA:17237]
  riboflavin + ATP = FMN + ADP + H(+) [RHEA:14357]

Pathway: FAD biosynthesis (cofactor biosynthesis) in Vibrio vulnificus CMCP6.
